UDP-alpha-D-xylose biosynthesis in Electrophorus electricus

Class: Nucleotide-sugar biosynthesis. Proteins placed by automatic annotation (unreviewed entries).

Sub-pathway: UDP-alpha-D-xylose from UDP-alpha-D-glucuronate
Step 1 of 1: UDP-glucuronate decarboxylase (EC 4.1.1.35). Genes: UXS1 (A0A4W4DR63)
  UDP-alpha-D-glucuronate + H(+) = UDP-alpha-D-xylose + CO2 [RHEA:23916]
